Polycomb repressive complex - Plasmodium gaboni
KEGG pathway pgab03083
Organism: Plasmodium gaboni (Eukaryotes > Protists > Alveolates > Apicomplexans)
Genes are placed on KEGG's reference pathway by orthology. The organism may not use every step.
Only part of this genome's gene assignments is listed here.
Class: Genetic Information Processing > Chromosome

Genes:
PGSY75_0925700: histone deacetylase [K06067; EC 3.5.1.98]
PGSY75_1203900: ubiquitin-conjugating enzyme E2 [K06689; EC 2.3.2.23]
PGSY75_0209700: putative RING zinc finger protein [K10695; EC 2.3.2.27]
